L-methionine biosynthesis via salvage pathway in Helicobacter winghamensis

Class: Amino-acid biosynthesis. Proteins placed by automatic annotation (unreviewed entries).

Other members. Genes: BCM31_03555 (A0A2N3PIB5)
